Pathway: Endocytosis - Cariama cristata (Red-legged seriema)
KEGG pathway ccri04144
Organism: Cariama cristata (Red-legged seriema) (Eukaryotes > Animals > Birds > Cariamiformes)
Derived from the reference map by orthology, which does not show that the pathway is active here.
Class: Cellular Processes > Transport and catabolism

[Interactions and regulation (reference wiring, genes placed by orthology)]
TGFBR1/TGFBR2/104163511 [TGFBR2] phosphorylates SMAD2/SMAD3.
The complex of SH3GL1 group (SH3GL1, SH3GL2, SH3GLB1, SH3GLB2, 104157101 [SH3GL]) + CBL/CBLB binds EGFR group (EGFR, PDGFRA, FGFR3, IGF1R, 104158740 [FGFR2]).
The complex of EPN2 + EPS15L1/EPS15 binds EGFR group.
CBL group (CBL, CBLB, NEDD4, NEDD4L, MDM2, TRAF6, ITCH, SMURF2, SMURF1, WWP1, 104167010 [RNF41]) ubiquitinates EGFR group.
GRK7 group (GRK7, GRK6, GRK4, 104161504 [ADRBK]) phosphorylates CXCR4/104161952 [CXCR2].
RHOA binds IL2RB/104162749 [IL2RA]/104169538 [IL2RG].
104167078 [SRC] phosphorylates CAV1/CAV3.
RAB11FIP2/RAB11FIP1/RAB11FIP5 binds RAB11A/RAB11B/104161888 [RAB11A].
104167665 [EHD3] binds RBSN.
RBSN binds 104165704 [RAB4A].
104165704 [RAB4A] binds RUFY2/RUFY1.
VPS45 binds RBSN.
CHMP5 binds 104156942 [VPS4].
104156942 [VPS4] binds VTA1.
CHMP7 binds CHMP4B/CHMP4C.
CHMP4B/CHMP4C binds PDCD6IP.
CHMP1A/CHMP1B binds the complex of 104156942 [VPS4] + VTA1 and CHMP2A/CHMP2B.
HGS binds STAM/STAM2.
MVB12A/MVB12B binds PDCD6IP.

[Genes]
ARF6 (104160360): ADP-ribosylation factor 6 [K07941]
PIP5K1B (104164520): phosphatidylinositol 4-phosphate 5-kinase type-1 beta [K00889; EC 2.7.1.68]
PIP5K1A (104162645): phosphatidylinositol 4-phosphate 5-kinase type-1 alpha [K00889; EC 2.7.1.68]
PIP5K1C (104167074): phosphatidylinositol 4-phosphate 5-kinase type-1 gamma [K00889; EC 2.7.1.68]
PLD1 (104161917): phospholipase D1 [K01115; EC 3.1.4.4]
DNM1 (104159083): dynamin-1 [K01528; EC 3.6.5.5]
104161869: LOW QUALITY PROTEIN: dynamin-2-like [K23484; EC 3.6.5.5]
CLTA (104158366): clathrin light chain A [K04644]
CLTB (104166657): clathrin light chain B [K04645]
CLTC (104162137): clathrin heavy chain 1 isoform X1 [K04646]
104155051: clathrin heavy chain 1-like isoform X1 [K04646]
AP2A2 (104167907): AP-2 complex subunit alpha-2 [K11824]
AP2M1 (104156423): AP-2 complex subunit mu isoform X1 [K11826]
AP2S1 (104160268): AP-2 complex subunit sigma [K11827]
TGFBR1 (104156424): TGF-beta receptor type-1 [K04674; EC 2.7.11.30]
TGFBR2 (104158018): TGF-beta receptor type-2 [K04388; EC 2.7.11.30]
104163511: LOW QUALITY PROTEIN: TGF-beta receptor type-2-like [K04388; EC 2.7.11.30]
ZFYVE9 (104165114): zinc finger FYVE domain-containing protein 9 isoform X1 [K04679]
ZFYVE16 (104161743): zinc finger FYVE domain-containing protein 16 [K04679]
SMAD2 (104157677): mothers against decapentaplegic homolog 2 [K04500]
SMAD3 (104168596): mothers against decapentaplegic homolog 3 isoform X1 [K23605]
TFRC (104168009): transferrin receptor protein 1 [K06503]
EGFR (104165764): epidermal growth factor receptor [K04361; EC 2.7.10.1]
PDGFRA (104158694): platelet-derived growth factor receptor alpha [K04363; EC 2.7.10.1]
104158740: LOW QUALITY PROTEIN: fibroblast growth factor receptor 2-like [K05093; EC 2.7.10.1]
FGFR3 (104158035): fibroblast growth factor receptor 3 [K05094; EC 2.7.10.1]
IGF1R (104161223): insulin-like growth factor 1 receptor [K05087; EC 2.7.10.1]
CBL (104166982): LOW QUALITY PROTEIN: E3 ubiquitin-protein ligase CBL [K04707; EC 2.3.2.27]
CBLB (104157926): LOW QUALITY PROTEIN: E3 ubiquitin-protein ligase CBL-B [K22517; EC 2.3.2.27]
104157101: endophilin-A3 [K11247]
SH3GL1 (104159430): endophilin-A2 isoform X1 [K11247]
SH3GL2 (104167828): endophilin-A1 [K11247]
SH3GLB1 (104160401): endophilin-B1 [K11248]
SH3GLB2 (104156343): endophilin-B2 [K21269]
AMPH (104162828): amphiphysin [K12562]
BIN1 (104156182): myc box-dependent-interacting protein 1 [K12562]
EPN2 (104162327): LOW QUALITY PROTEIN: epsin-2 [K12471]
EPS15L1 (104162772): epidermal growth factor receptor substrate 15-like 1 [K12472]
EPS15 (104163205): epidermal growth factor receptor substrate 15 [K12472]
SPART (104167501): spartin isoform X1 [K19366]
NEDD4 (104168299): E3 ubiquitin-protein ligase NEDD4 isoform X1 [K10591; EC 2.3.2.26]
NEDD4L (104158955): E3 ubiquitin-protein ligase NEDD4-like [K13305; EC 2.3.2.26]
MDM2 (104168815): E3 ubiquitin-protein ligase Mdm2 isoform X1 [K06643; EC 2.3.2.27]
TRAF6 (104154446): TNF receptor-associated factor 6 [K03175; EC 2.3.2.27]
104167010: LOW QUALITY PROTEIN: E3 ubiquitin-protein ligase NRDP1-like [K11981; EC 2.3.2.27]
ITCH (104155367): E3 ubiquitin-protein ligase Itchy homolog isoform X1 [K05632; EC 2.3.2.26]
SMURF2 (104155098): E3 ubiquitin-protein ligase SMURF2 [K04678; EC 2.3.2.26]
SMURF1 (104160052): E3 ubiquitin-protein ligase SMURF1 [K04678; EC 2.3.2.26]
WWP1 (104161216): NEDD4-like E3 ubiquitin-protein ligase WWP1 [K05633; EC 2.3.2.26]
104162201: low density lipoprotein receptor adapter protein 1-like isoform X1 [K12474]
LDLRAP1 (104163238): low density lipoprotein receptor adapter protein 1 [K12474]
DAB2 (104168286): disabled homolog 2 [K12475]
104161952: C-X-C chemokine receptor type 2-like [K05050]
CXCR4 (104156851): C-X-C chemokine receptor type 4 [K04189]
GRK7 (104165751): G protein-coupled receptor kinase 7 [K00909; EC 2.7.11.14]
104161504: beta-adrenergic receptor kinase 2 [K00910; EC 2.7.11.15]
GRK6 (104163284): G protein-coupled receptor kinase 6 [K08291; EC 2.7.11.16]
GRK4 (104168375): G protein-coupled receptor kinase 4 [K08291; EC 2.7.11.16]
WASL (104167597): neural Wiskott-Aldrich syndrome protein [K23612]
ACTR2 (104165216): actin-related protein 2 [K17260]
104160374: actin-related protein 3 [K18584]
ACTR3B (104168466): actin-related protein 3B [K18584]
104159974: actin-related protein 2/3 complex subunit 1A [K05757]
ARPC2 (104163356): actin-related protein 2/3 complex subunit 2 [K05758]
ARPC3 (104167717): actin-related protein 2/3 complex subunit 3 [K05756]
ARPC5L (104156696): actin-related protein 2/3 complex subunit 5-like protein [K05754]
ARPC5 (104162322): actin-related protein 2/3 complex subunit 5 [K05754]
HSPA8 (104155497): heat shock cognate 71 kDa protein isoform X1 [K03283]
DNAJC6 (104161753): LOW QUALITY PROTEIN: putative tyrosine-protein phosphatase auxilin [K09526]
WASHC4 (104166589): WASH complex subunit 7 [K18465]
WASHC5 (104161457): WASH complex subunit strumpellin [K18464]
104155712: WASH complex subunit FAM21A-like [K18462]
WASHC1 (104154908): WAS protein family homolog 1 [K18461]
WASHC3 (104159427): WASH complex subunit CCDC53 [K18463]
CAPZA2 (104164837): LOW QUALITY PROTEIN: F-actin-capping protein subunit alpha-2 [K10364]
CAPZA1 (104157224): F-actin-capping protein subunit alpha-1 [K10364]
CAPZA3 (104167531): LOW QUALITY PROTEIN: F-actin-capping protein subunit alpha-3 [K10364]
CAPZB (104163705): F-actin-capping protein subunit beta isoform X1 [K10365]
104166381: vacuolar protein sorting-associated protein 29 [K18467]
104156243: vacuolar protein sorting-associated protein 29-like [K18467]
VPS26B (104156555): vacuolar protein sorting-associated protein 26B [K18466]
VPS26A (104156355): vacuolar protein sorting-associated protein 26A [K18466]
VPS35 (104155194): vacuolar protein sorting-associated protein 35 [K18468]
SNX3 (104169165): sorting nexin-3 [K17918]
104157015: LOW QUALITY PROTEIN: sorting nexin-12-like [K17918]
USP8 (104163165): ubiquitin carboxyl-terminal hydrolase 8 isoform X1 [K11839; EC 3.4.19.12]
STAMBP (104162546): STAM-binding protein [K11866; EC 3.4.19.12]
RAB7A (104156388): ras-related protein Rab-7a isoform X1 [K07897; EC 3.6.5.2]
HGS (104159881): LOW QUALITY PROTEIN: hepatocyte growth factor-regulated tyrosine kinase substrate [K12182]
STAM (104162822): signal transducing adapter molecule 1 [K04705]
STAM2 (104154655): signal transducing adapter molecule 2 [K04705]
TSG101 (104167723): tumor susceptibility gene 101 protein [K12183]
MVB12A (104154709): multivesicular body subunit 12A [K12186]
MVB12B (104164007): multivesicular body subunit 12B [K12186]
VPS37D (104169119): vacuolar protein sorting-associated protein 37D [K12185]
VPS37B (104157678): vacuolar protein sorting-associated protein 37B [K12185]
VPS37C (104165662): vacuolar protein sorting-associated protein 37C [K12185]
VPS37A (104158121): vacuolar protein sorting-associated protein 37A [K12185]
SNF8 (104155670): vacuolar-sorting protein SNF8 [K12188]
VPS36 (104160542): vacuolar protein-sorting-associated protein 36 [K12190]
VPS25 (104154842): vacuolar protein-sorting-associated protein 25 [K12189]
CHMP6 (104159457): charged multivesicular body protein 6 [K12195]
CHMP4B (104169636): charged multivesicular body protein 4b [K12194]
CHMP4C (104162305): charged multivesicular body protein 4c [K24782]
CHMP3 (104158340): charged multivesicular body protein 3 [K12193]
CHMP2A (104154555): charged multivesicular body protein 2a [K12191]
CHMP2B (104162798): charged multivesicular body protein 2b [K12192]
CHMP7 (104159963): charged multivesicular body protein 7 [K15053]
104156942: vacuolar protein sorting-associated protein 4B-like [K12196]
VTA1 (104169269): vacuolar protein sorting-associated protein VTA1 homolog [K12199]
CHMP1A (104166395): charged multivesicular body protein 1a [K12197]
CHMP1B (104155642): charged multivesicular body protein 1b [K12197]
CHMP5 (104161991): charged multivesicular body protein 5 [K12198]
IST1 (104155208): IST1 homolog isoform X1 [K19476]
PDCD6IP (104157714): programmed cell death 6-interacting protein [K12200]
SPG21 (104168778): maspardin isoform X1 [K19367]
IGF2R (104161831): cation-independent mannose-6-phosphate receptor [K06564]
SNX1 (104168875): sorting nexin-1 [K17917]
SNX2 (104167901): sorting nexin-2 [K17917]
SNX5 (104155426): sorting nexin-5 [K17920]
SNX6 (104162100): sorting nexin-6 [K17920]
104167078: proto-oncogene tyrosine-protein kinase Src-like [K05704; EC 2.7.10.2]
HRAS (104158389): GTPase HRas [K02833]
104162749: interleukin-2 receptor subunit alpha-like [K05068]
IL2RB (104169334): interleukin-2 receptor subunit beta [K05069]
104169538: cytokine receptor common subunit gamma-like [K05070]
RHOA (104157861): transforming protein RhoA [K04513]
104159303: riboflavin-binding protein [K13649]
104163875: folate receptor gamma-like [K13649]
CAV1 (104168146): caveolin-1 [K06278]
CAV3 (104163901): caveolin-3 [K12959]
104167665: EH domain-containing protein 3 [K12476]
EHD4 (104169097): EH domain-containing protein 4 [K12477]
EEA1 (104160147): LOW QUALITY PROTEIN: early endosome antigen 1 [K12478]
RAB5A (104156550): ras-related protein Rab-5A isoform X1 [K07887]
104162557: ras-related protein Rab-5B isoform X1 [K07888]
RAB5B (104156512): ras-related protein Rab-5B isoform X1 [K07889]
RABEP1 (104166971): rab GTPase-binding effector protein 1 [K12480]
RBSN (104154731): rabenosyn-5 [K12481]
104165704: ras-related protein Rab-4A [K07879]
RUFY2 (104157720): RUN and FYVE domain-containing protein 2 isoform X1 [K12482]
RUFY1 (104168398): RUN and FYVE domain-containing protein 1 isoform X1 [K12482]
VPS45 (104165588): vacuolar protein sorting-associated protein 45 [K12479]
SNX4 (104160463): sorting nexin-4 [K17919]
RAB31 (104169066): ras-related protein Rab-31 [K07891]
RAB22A (104156218): ras-related protein Rab-22A [K07891]
RAB10 (104157537): ras-related protein Rab-10 [K07903]
104156618: ras-related protein Rab-10-like [K07903]
104167328: ras-related protein Rab-8A isoform X1 [K07901]
RAB35 (104161340): ras-related protein Rab-35 [K07876]
104161888: ras-related protein Rab-11A-like [K07904]
RAB11A (104163000): ras-related protein Rab-11A [K07904]
RAB11B (104156504): ras-related protein Rab-11B isoform X1 [K07905]
RAB11FIP2 (104167800): rab11 family-interacting protein 2 [K12484]
RAB11FIP1 (104154663): rab11 family-interacting protein 1 [K12484]
RAB11FIP5 (104161515): rab11 family-interacting protein 5 [K12484]
ZFYVE27 (104164999): protrudin [K19368]
KIF5B (104158459): kinesin-1 heavy chain [K10396; EC 5.6.1.3]
KIF5C (104166938): kinesin heavy chain isoform 5C [K10396; EC 5.6.1.3]
RAB11FIP4 (104161374): rab11 family-interacting protein 4 [K12485]
PARD6A (104169604): partitioning defective 6 homolog alpha [K06093]
PARD6B (104158683): partitioning defective 6 homolog beta [K06093]
PARD6G (104159170): partitioning defective 6 homolog gamma [K06093]
PRKCZ (104168954): protein kinase C zeta type isoform X1 [K18952; EC 2.7.11.13]
PRKCI (104160600): protein kinase C iota type [K06069; EC 2.7.11.13]
CDC42 (104169020): cell division control protein 42 homolog isoform X1 [K04393]
SMAP2 (104158765): stromal membrane-associated protein 2 isoform X1 [K12486]
104156737: LOW QUALITY PROTEIN: stromal membrane-associated protein 1-like [K12486]
GIT2 (104163064): ARF GTPase-activating protein GIT2 [K12487]
ASAP2 (104154696): arf-GAP with SH3 domain, ANK repeat and PH domain-containing protein 2 [K12488]
ASAP1 (104155121): arf-GAP with SH3 domain, ANK repeat and PH domain-containing protein 1 [K12488]
104158625: arf-GAP with SH3 domain, ANK repeat and PH domain-containing protein 2-like [K12488]
ACAP2 (104155583): arf-GAP with coiled-coil, ANK repeat and PH domain-containing protein 2 [K12489]
ACAP3 (104160430): arf-GAP with coiled-coil, ANK repeat and PH domain-containing protein 3 [K12489]
ARAP2 (104159352): LOW QUALITY PROTEIN: arf-GAP with Rho-GAP domain, ANK repeat and PH domain-containing protein 2 [K18440]
ARAP3 (104166641): arf-GAP with Rho-GAP domain, ANK repeat and PH domain-containing protein 3 [K12490]
ARFGAP1 (104161344): ADP-ribosylation factor GTPase-activating protein 1 [K12492]
ARFGAP2 (104155189): ADP-ribosylation factor GTPase-activating protein 2 [K12493]
PSD3 (104165810): PH and SEC7 domain-containing protein 3 [K12494]
104160352: PH and SEC7 domain-containing protein 2-like [K12494]
IQSEC3 (104157468): IQ motif and SEC7 domain-containing protein 3 [K12495]
IQSEC1 (104158954): IQ motif and SEC7 domain-containing protein 1 [K12495]
CYTH4 (104165506): cytohesin-4 isoform X1 [K18441]
104165973: cytohesin-1-like [K18441]
CYTH3 (104168181): cytohesin-3 isoform X1 [K18441]
104155029: brefeldin A-inhibited guanine nucleotide-exchange protein 2-like [K18442]
ARFGEF1 (104164591): brefeldin A-inhibited guanine nucleotide-exchange protein 1 [K18442]
GBF1 (104159655): golgi-specific brefeldin A-resistance guanine nucleotide exchange factor 1 [K18443]
ARF1 (104167048): ADP-ribosylation factor 1 [K07937]
104167006: ADP-ribosylation factor 1-like 1 [K07939]
104156598: ADP-ribosylation factor 4 [K07939]
